Resveratrol biosynthesis

Organism: Oryza glaberrima
Source: Plant Reactome R-OGL-1119630; GO: stilbene biosynthetic process (GO:0009811)

Inferred computationally, by protein orthology, from the curated rice pathway; names of forms and residue numbers follow that pathway's proteins.

Parent pathway: Secondary metabolism

Steps:

Step 1: 4-coumaroyl-CoA+coumaroyl-CoA+malonyl-CoA->bis-noryangonin+coenzyme A+CO2
Equation: 4-coumaroyl-CoA + coumaroyl-CoA + Mal-CoA -> bis-noryangonin + CO2 + CoA-SH
Takes place in: cytosol
Catalysed by: LOC127780079, acyltransferase activity, transferring groups other than amino-acyl groups (EC 2.3.1)
Where:
  Mal-CoA = malonyl-CoA(5-)
  CoA-SH = coenzyme A(4-)

Participating genes (1): LOC127780079